Pathway: Taurine and hypotaurine metabolism - Clostridium drakei
KEGG pathway cdrk00430
Organism: Clostridium drakei (Prokaryotes > Bacteria > Clostridia > Clostridium)
Derived from the reference map by orthology, which does not show that the pathway is active here.
Class: Metabolism > Metabolism of other amino acids

## Phosphate acetyltransferase-acetate kinase pathway, acetyl-CoA => acetate (module M00579, complete in this genome)
(1) Acetyl-CoA <=> Acetyl phosphate. Acetyl-CoA + Orthophosphate <=> CoA + Acetyl phosphate (R00230, EC 2.3.1.8). Catalysed by phosphate acetyltransferase: B9W14_05445; putative phosphotransacetylase: B9W14_18845, B9W14_11220, B9W14_22515.
(2) Acetyl phosphate <=> Acetate. ATP + Acetate <=> ADP + Acetyl phosphate (R00315, EC 2.7.2.1). Catalysed by acetate kinase: B9W14_05450.

## Further reactions
* Taurine => 5-L-Glutamyl-taurine. (5-L-Glutamyl)-peptide + Taurine <=> Peptide + 5-L-Glutamyl-taurine (R01687, EC 2.3.2.2). Catalysed by gamma-glutamyltranspeptidase / glutathione hydrolase: B9W14_14220.

## Modules complete in this genome
* Phosphate acetyltransferase-acetate kinase pathway, acetyl-CoA => acetate (M00579)
